A KEGG organism pathway
Organism: Vibrio cholerae O1 O395 (Prokaryotes > Bacteria > other Gammaproteobacteria > Vibrio)
The steps and any description are KEGG's general ones. This genome's genes are matched to them by orthology.

[Reactions]
- Propenoyl-CoA <=> 3-Hydroxypropionyl-CoA. 3-Hydroxypropionyl-CoA <=> Propenoyl-CoA + H2O (R03045, EC 4.2.1.17). Catalysed by 3-hydroxyacyl-CoA dehydrogenase / enoyl-CoA hydratase / 3-hydroxybutyryl-CoA epimerase: yfcX (VC0395_A0565); 3-hydroxyacyl-CoA dehydrogenase / enoyl-CoA hydratase / 3-hydroxybutyryl-CoA epimerase / enoyl-CoA isomerase: fadB (VC0395_A2534).
- beta-Alanine => Pantothenate. ATP + (R)-Pantoate + beta-Alanine <=> AMP + Diphosphate + Pantothenate (R02473, EC 6.3.2.1). Catalysed by pantoate--beta-alanine ligase: panC (VC0395_A0122).

Name of this pathway: beta-Alanine metabolism - Vibrio cholerae O1 O395
KEGG pathway vco00410
Class: Metabolism > Metabolism of other amino acids
